Organism: Calamus simplicifolius
Source: MapMan bin assignment (PLAZA 5.0)

Genes assigned to this bin (3):
- CALSI_Maker00002285
- CALSI_Maker00019341
- CALSI_Maker00029981

MapMan bin: Vesicle trafficking > endocytic trafficking > ubiquitylated cargo adaptation > cargo deubiquitination > deubiquitinase recruiting protein (BRO1)
Identifier: 22.4.3.2.2
Parent bin: Vesicle trafficking > endocytic trafficking > ubiquitylated cargo adaptation > cargo deubiquitination
